Organism: Sinorhizobium medicae WSM419. Proteins placed by automatic annotation (unreviewed entries).

Sub-pathway: FAD from FMN
Step 1 of 1: FAD synthase (EC 2.7.7.2); riboflavin kinase (EC 2.7.1.26). Genes: Smed_0411 (A6U6I8)
  FMN + ATP + H(+) = FAD + diphosphate [RHEA:17237]
  riboflavin + ATP = FMN + ADP + H(+) [RHEA:14357]

Pathway: FAD biosynthesis (cofactor biosynthesis) in Sinorhizobium medicae WSM419.
